Type IV secretion system in Acidisarcina polymorpha SBC82

Genome GCF_003330725.1 (Acidobacteriota); 10 of 18 orthologous groups present.

- VirB2, Type IV secretion/DNA transfer system pilin VirB2/TrbC (COG3838): ACPOL_RS32990 (WP_161557724.1, 131 aa)
- VirB4, Type IV secretion system ATPase VirB4 (COG3451): ACPOL_RS02260 (WP_114205619.1, 789 aa), ACPOL_RS20725 (WP_114208743.1, 789 aa), ACPOL_RS21390 (WP_114208859.1, 784 aa), ACPOL_RS28100 (WP_236657090.1, 880 aa), ACPOL_RS30670 (WP_114211185.1, 786 aa), ACPOL_RS32980 (WP_114211574.1, 829 aa)
- VirB9, Type IV secretion/DNA transfer system protein VirB9/TraO/TrbG/CagX (COG3504): ACPOL_RS02265 (WP_114205620.1, 277 aa), ACPOL_RS20720 (WP_114208742.1, 279 aa), ACPOL_RS21385 (WP_114208858.1, 278 aa), ACPOL_RS28135 (WP_114210073.1, 278 aa), ACPOL_RS30685 (WP_114211188.1, 281 aa), ACPOL_RS32950 (WP_114211568.1, 388 aa)
- VirB10, Type IV secretion/DNA transfer system protein VirB10/TraF (COG2948): ACPOL_RS20715 (WP_114208741.1, 441 aa), ACPOL_RS21380 (WP_114208857.1, 425 aa), ACPOL_RS30690 (WP_114211189.1, 424 aa), ACPOL_RS32945 (WP_114211567.1, 437 aa), ACPOL_RS35655 (WP_114211588.1, 56 aa)
- VirD2, Type IV secretion/DNA transfer system DNA endonuclease (relaxase) VirD2 (COG3843): ACPOL_RS32865 (WP_114211553.1, 477 aa)
- VirD4, Type IV secretion/DNA transfer system ATPase VirD4/TraG/TraD (COG3505): ACPOL_RS02325 (WP_114205629.1, 682 aa), ACPOL_RS20660 (WP_114208730.1, 638 aa), ACPOL_RS21320 (WP_114208845.1, 804 aa), ACPOL_RS28145 (WP_114210076.1, 598 aa), ACPOL_RS30730 (WP_114211196.1, 702 aa), ACPOL_RS32870 (WP_114211554.1, 669 aa)
- TraF, Type IV secretion/DNA transfer system protease TraF (COG4959): ACPOL_RS07030 (WP_236657292.1, 258 aa), ACPOL_RS32880 (WP_114211556.1, 199 aa)
- TrbD, Type IV secretion/DNA transfer system protein TrbD, VirB3/TrbD family (COG5268): ACPOL_RS32985 (WP_161557723.1, 95 aa)
- TrbF, Type IV secretion/DNA transfer system protein TrbF, VirB8/TrbF family (COG3701): ACPOL_RS02295 (WP_114205625.1, 268 aa), ACPOL_RS20695 (WP_114208737.1, 268 aa), ACPOL_RS21355 (WP_114208852.1, 269 aa), ACPOL_RS30710 (WP_114211193.1, 260 aa), ACPOL_RS32955 (WP_114211569.1, 242 aa)
- TrbL, Type IV secretion/DNA transfer system protein TrbL, VirB6//TrbL family (COG3846): ACPOL_RS32960 (WP_114211570.1, 432 aa)
Not found in this genome: VirB1 (COG6031), VirB3 (COG3702), VirB5 (COG6032), VirB6 (COG3704), VirB7 (COG6033), VirB8 (COG3736), VirB11 (COG0630), VirJ (COG3946)
